# RNA processing > pre-mRNA splicing > U12-type-intron-specific minor spliceosome > splicing factor (RGH3)

Organism: Lotus japonicus
Source: MapMan bin assignment (PLAZA 5.0)

Genes assigned to this bin (1):
- Lj5g0025119

Identifier: 16.2.4.3
Parent bin: RNA processing > pre-mRNA splicing > U12-type-intron-specific minor spliceosome
